Organism: Ignavigranum ruoffiae CPL 242382-20, genome GCF_023195815.2 (Bacilli); 1 of 6 orthologous groups of one pathway present.

- GlnA, Glutamine synthetase (COG0174; EC 6.3.1.2): M0R79_RS00075 (WP_248416947.1, 446 aa)
Not found in this genome: GdhA (COG0334), GltB1 (COG0067), GltB2 (COG0069), GltB3 (COG0070), GltD (COG0493)

Pathway or system: Glutamine biosynthesis.
